Organism: Thermomonas haemolytica. Proteins placed by automatic annotation (unreviewed entries).

Sub-pathway: UMP from uracil
Step 1 of 1: uracil phosphoribosyltransferase (EC 2.4.2.9). Genes: upp (EDC34_11071, A0A4R3MWQ3)
  UMP + diphosphate = 5-phospho-alpha-D-ribose 1-diphosphate + uracil [RHEA:13017]

Pathway: UMP biosynthesis via salvage pathway (pyrimidine metabolism) in Thermomonas haemolytica.
